Pathway: Caprolactam degradation - Xylophilus rhododendri
KEGG pathway xyk00930
Organism: Xylophilus rhododendri (Prokaryotes > Bacteria > Betaproteobacteria > Xylophilus)
Derived from the reference map by orthology, which does not show that the pathway is active here.
Class: Metabolism > Xenobiotics biodegradation and metabolism

## Reactions
- epsilon-Caprolactone => 6-Hydroxyhexanoic acid. epsilon-Caprolactone + H2O <=> 6-Hydroxyhexanoic acid (R03751, EC 3.1.1.17). Catalysed by gluconolactonase: GT347_00405, GT347_05650, GT347_08910, GT347_25570.
- 5-Carboxy-2-pentenoyl-CoA => (3S)-3-Hydroxyadipyl-CoA. 5-Carboxy-2-pentenoyl-CoA + H2O <=> (3S)-3-Hydroxyadipyl-CoA (R06942, EC 4.2.1.17). Catalysed by enoyl-CoA hydratase: GT347_16565.
